Solute transport > channels > VIC superfamily
Oryza brachyantha, MapMan bin assignment (PLAZA 5.0)

Identifier: 24.3.2
Parent bin: Solute transport > channels
Child terms with annotated genes: Solute transport > channels > VIC superfamily > voltage-gated calcium cation channel (TPC) (1); Solute transport > channels > VIC superfamily > voltage-gated potassium cation channel (AKT/SKOR/GORK) (10); Solute transport > channels > VIC superfamily > voltage-gated potassium cation channel (TPK/KCO) (4); Solute transport > channels > VIC superfamily > cyclic nucleotide-gated cation channel (CNGC) (16); Solute transport > channels > VIC superfamily > cation channel (DMI1) (3)

Solute transport > channels > VIC superfamily > voltage-gated calcium cation channel (TPC) (1):
OB01G35600

Solute transport > channels > VIC superfamily > voltage-gated potassium cation channel (AKT/SKOR/GORK) (10):
- LOC102720596 (potassium channel KOR2)
- LOC102715776 (potassium channel KAT4-like)
- OB06G18790
- LOC102702343 (potassium channel AKT1)
- LOC102715251 (potassium channel KAT6-like)
- LOC102722537 (potassium channel KAT3)
- LOC102708684 (potassium channel KAT1)
- OB07G13690
- LOC102714735 (potassium channel AKT2)
- LOC102711193 (potassium channel KAT2)

Solute transport > channels > VIC superfamily > voltage-gated potassium cation channel (TPK/KCO) (4):
LOC102712831 LOC102720373 OB03G41450 OB09G12890

Solute transport > channels > VIC superfamily > cyclic nucleotide-gated cation channel (CNGC) (16):
- LOC102718521 (cyclic nucleotide-gated ion channel 17-like)
- LOC102705429 (probable cyclic nucleotide-gated ion channel 5)
- OB0048G10070
- LOC102702292 (cyclic nucleotide-gated ion channel 17-like)
- OB08G17440
- LOC102705504 (probable cyclic nucleotide-gated ion channel 20, chloroplastic)
- OB06G16240
- LOC102701252 (probable cyclic nucleotide-gated ion channel 6)
- OB01G42040
- LOC102712882 (cyclic nucleotide-gated ion channel 1)
- LOC102711267 (cyclic nucleotide-gated ion channel 1-like)
- OB12G13840
- OB05G29530
- OB02G32120
- OB03G41770
- LOC102699808 (cyclic nucleotide-gated ion channel 17-like)

Solute transport > channels > VIC superfamily > cation channel (DMI1) (3):
LOC102717694 OB01G47410 OB03G47700
